Predicted complex FGFR2-FGFR3
Organism: Homo sapiens
Complex Portal accession: CPX-20298

Components:
FGFR2 (Fibroblast growth factor receptor 2, UniProt P21802)
FGFR3 (Fibroblast growth factor receptor 3, UniProt P22607)

hu.MAP: huMAP3_01646.1
Evidence: machine learning method evidence used in automatic assertion (ECO:0008004)